Organism: Janthinobacterium psychrotolerans. Proteins placed by automatic annotation (unreviewed entries).

Other members. Genes: acpP (ASR47_101926, A0A1A7C7H9)

Pathway: KDO(2)-lipid A biosynthesis (glycolipid biosynthesis) in Janthinobacterium psychrotolerans.
